A pathway in Rattus norvegicus.

Steps of the pathway:
- [RTK] leads to (Pik3ca, Irs1, Pik3r1, [PI3K])
- [RTK] leads to Grb2
- Grb2 leads to (Sos1, Sos2)
- (Sos1, Sos2) leads to (AABR07039356.1 (Hrasl1), Nras, KRAS)
- (AABR07039356.1 (Hrasl1), Nras, KRAS) leads to (Araf, Braf, Raf1)
- (Araf, Braf, Raf1) leads to (Map2k1, Map2k2)
- (Map2k1, Map2k2) leads to (Mapk1, MAPK3)
- (Mapk1, MAPK3) inhibits Tsc1:Tsc2 complex
- (Mapk1, MAPK3) leads to Ar [nucleus]
- Tsc1:Tsc2 complex inhibits Mtor
- Mtor leads to Mtor:Akt1s1:Rptor:Mlst8:Deptor complex
- Mtor leads to Prr5l:Telo2:Mapkap1:Mtor:Deptor:Rictor:Mlst8 complex
- Mtor:Akt1s1:Rptor:Mlst8:Deptor complex leads to Rps6kb1
- Mtor:Akt1s1:Rptor:Mlst8:Deptor complex inhibits Eif4ebp1
- Rps6kb1 inhibits Irs1
- Prr5l:Telo2:Mapkap1:Mtor:Deptor:Rictor:Mlst8 complex leads to (Akt1, Akt2, Akt3)
- (Akt1, Akt2, Akt3) inhibits Tsc1:Tsc2 complex
- [PI3K] leads to [PI3k] {P}
- [PI3k] {P} leads to Pdk1
- Pdk1 leads to (Akt1, Akt2, Akt3)
- (Everolimus, Temsirolimus) inhibits Mtor:Akt1s1:Rptor:Mlst8:Deptor complex
- (Buparlisib, Pictilisib, Alpelisib) inhibits [PI3k] {P}
- Dactolisib inhibits [PI3k] {P}
- Dactolisib inhibits Mtor
- Akt1 leads to Ar [nucleus]
- MK2206 inhibits (Akt1, Akt2, Akt3)
- Androgen agonists [nucleus] inhibits Ar [nucleus]
- PARP inhibitors [nucleus] inhibits (Parp1, Parp2)
- PIP2 leads to PIP3 (catalysed by [PI3k] {P})
- PIP3 leads to PIP2 (catalysed by PTEN)

Also drawn, without a connecting line: Inpp4b

Gene products (38): Mtor, Pik3ca, Prr5l, Irs1, Mapk1, Akt1s1, Pdk1, Rps6kb1, Tsc1, Hrasl1, Telo2, Map2k1, Grb2, Inpp4b, Parp1, Akt1, Mapkap1, MAPK3, Pten, Pik3r1, Map2k2, Eif4ebp1, Araf, Tsc2, Rptor, Mlst8, Deptor, Rictor, Ar, Parp2, Sos1, Sos2, Nras, Kras, Braf, Raf1, Akt2, Akt3

Small molecules: Everolimus (Wikidata Q421052), Androgen agonists, Buparlisib (Wikidata Q25100534), MK2206, PIP2 (Wikidata Q3083814), Dactolisib (Wikidata Q4835503), Pictilisib (Wikidata Q27088388), Temsirolimus (Wikidata Q7699074), Alpelisib (Wikidata Q27074391), PIP3 (Wikidata Q3078767), PARP inhibitors

Pathway name: Targeted agents in triple negative breast cancer
Rattus norvegicus pathway, WikiPathways WP5215
This pathway was inferred from Homo sapiens pathway WP5215.gpml (WP5215_r137704) with a 95.0% conversion rate.
Classified as: altered signaling pathway; triple-receptor negative breast cancer; breast cancer pathway

Schematic of the most relevant molecular pathways and targeted agents in tripe negative breast cancer (TNBC). Tyrosine kinase receptor is activated upon binding of growth factors leading to activation of signaling pathways. PI3K/AKT pathway and inhibitor drugs: Phosphorylated PI3K activate AKT. The activation of AKT triggers downstream protein complexes mTORC activation that initiate gene transcription and promote cell growth. AR pathway is activated in LAR subtype tumors. Platinum drugs act through DNA damaging mechanism. PARP inhibitors induce “synthetic lethality” in BRCA deficient tumors.
Pathway is based on figure figure in Vagia et al.

Linked pathways: RTK; PI3k; PI3K
Diagram labels: mTORC1; mTORC2
References:
- Vagia E et al. (2020) The Landscape of Targeted Therapies in TNBC. Cancers (Basel). PMID 32276534